Pyridoxal 5'-phosphate biosynthesis in Mycolicibacterium aurum

Class: Cofactor biosynthesis. Proteins placed by automatic annotation (unreviewed entries).

Member: pyridoxal 5'-phosphate synthase (glutamine hydrolyzing) (EC 4.3.3.6). Genes: pdxS (NCTC10437_02395, A0A3S4RWK0)
  aldehydo-D-ribose 5-phosphate + D-glyceraldehyde 3-phosphate + L-glutamine = pyridoxal 5'-phosphate + L-glutamate + phosphate + 3 H2O + H(+) [RHEA:31507]
Member: pyridoxal 5'-phosphate synthase (glutamine hydrolyzing) (EC 4.3.3.6); glutaminase (EC 3.5.1.2). Genes: pdxT (NCTC10437_02397, A0A3S4VLX6)
  aldehydo-D-ribose 5-phosphate + D-glyceraldehyde 3-phosphate + L-glutamine = pyridoxal 5'-phosphate + L-glutamate + phosphate + 3 H2O + H(+) [RHEA:31507]
  L-glutamine + H2O = L-glutamate + NH4(+) [RHEA:15889]
